RNA processing > pre-mRNA splicing > spliceosome assembly and disassembly > RNA helicase activities > RNA helicase (Brr2)
Setaria italica, MapMan bin assignment (PLAZA 5.0)

Identifier: 16.2.7.1.4
Parent bin: RNA processing > pre-mRNA splicing > spliceosome assembly and disassembly > RNA helicase activities

Genes assigned to this bin (2):
- Seita.1G005500
- Seita.9G492000
